Exchange and demand reactions in Photobacterium swingsii CAIM 1393
Subsystem of EMBL GEMs Photobacterium swingsii CAIM 1393, a genome-scale metabolic model of Photobacterium swingsii CAIM 1393. It holds 240 reactions.

Boundary reactions, extracellular space, both ways: (S)-Propane-1,2-diol; D-Glucose; H2O; 1,4-alpha-D-glucan; 2,3-diaminopropionate; H+; 2 Hydroxymethyl phenol; 2-Phosphoglycolate; 3,4-Dihydroxyphenylacetaldehyde; L-Leucine; 3-Methylbutanoic acid; L-alanine-D-glutamate-meso-2,6-diaminoheptanedioate; L-Alanine; 4-Hydroxy-L-threonine; Chloride; L-alanine-D-glutamate-meso-2,6-diaminoheptanedioate-D-alanine; Dextrin; Starch; L-Arabinose; 4-Aminobutanoate; Acetaldehyde; N-Acetyl-D-galactosamine 1-phosphate; N-Acetyl-D-glucosamine 1-phosphate; N-Acetyl-D-glucosamine; Acetate; Choline; N-Acetylneuraminate; Phosphate; O-Acetyl-L-serine; Adenosine; Inosine; Ammonium; Adenine; Agmatine; L-Malate; D-Alanyl-D-alanine; L-Cysteine; D-Alanine; L-Glutamine; Glycine; L-Serine; L-Threonine; L-Arginine; Allantoin; AMP; Cys-Gly; Maltose; N-Acetyl-D-glucosamine(anhydrous)N-Acetylmuramic acid; D Arabinose; Fe3+; Arbutin; L-Lysine; Ornithine; L-Aspartate; L-Phenylalanine; Arsenite; Arsenate; Potassium; L-Proline; Cellobiose; Methanol; Alpha Methyl D glucoside; Beta Methylglucoside; Butyrate (n-C4:0); Calcium; Choline sulfate; N,N'-diacetylchitobiose; Citrate; Magnesium; Mn2+; Co2+; Zinc; Succinate; Formate; Oxalate; CMP; CO2; Core oligosaccharide lipid A; Cu2+; Hydrogen cyanide; O2; L-Glutamate; Cytidine; Deoxyadenosine; Deoxyinosine; DAMP; Decanoate (n-C10:0); DCMP; Deoxycytidine; Dodecanoate (n-C12:0); 2-Dehydro-3-deoxy-D-gluconate; DGMP; Deoxyguanosine; Dihydroxyacetone; DIMP; D-Lactate; Dimethyl sulfide; Dimethyl sulfoxide; Dopamine; DTMP; DUMP; Deoxyuridine; Phosphoethanolamine KDO(2)-lipid (A); Hexadecanoate (n-C16:0); Hexadecenoate (n-C16:1); Octadecanoate (n-C18:0); Octadecenoate (n-C18:1); Tetradecanoate (n-C14:0); Ethanolamine; Ethanol; H2; Formaldehyde; Fe2+; Fe(III)hydroxamate; Fe(III)hydoxamate, unloaded; Enterochelin; Formamide; D-Fructose; D-Fructuronate; Fumarate; D-Glucose 1-phosphate; Sn-Glycero-3-phosphocholine; Sn-Glycero-3-phosphoethanolamine; Glycerophosphoglycerol; Sn-Glycero-3-phospho-1-inositol; Glycerophosphoserine; Alpha-D-Galactose 1-phosphate; D-Galactose; Beta D-Galactose; Galactitol; Reduced glutathione; D-Gluconate; D-Glucuronate 1-phosphate; D-Glucuronate; Glycerol 3-phosphate; Glycine betaine; Glycerol 2-phosphate; Glycolate; Glycerol; GMP; Guanosine; Hydrogen peroxide; Guanine; Hydrogen sulfide; L-Histidine; L-Homoserine; 4-Hydroxyphenylacetate; Hydroquinone; Hypoxanthine; Hexanoate (n-C6:0).
Boundary reactions, extracellular space, both ways: Taurine; L-Isoleucine; IMP; Indole; Myo-Inositol; KDO(2)-lipid IV(A); Lactose; L-alanine-D-glutamate; L-alanine-L-glutamate; L-Lactate; Laminaribiose; Laminarin (n=30 repeat units, beta -1,3 glc); Maltohexaose; D-Mannose; Mannotetraose; Melibiose; L-Methionine; Molybdate; Undecaprenyl diphosphate; Methanesulfonate; Nitrous oxide; Nitrogen; Nicotinate; NMN; Nitrite; UMP; N Ribosylnicotinamide C11H15N2O5; Nitrate; Nitric oxide; Uridine; (O16 antigen)x4 core oligosaccharide lipid A; Octanoate (n-C8:0); Phenylacetaldehyde; (R)-Pantothenate; Propionate (n-C3:0); Phenylpropanoate; L-Prolinylglycine; O-Phospho-L-serine; Putrescine; Pyridoxal; Pyruvate; Quinate; UDPglucose; Sulfate; L-Tryptophan; L-Tyrosine; L-Valine; Alpha-D-Ribose 5-phosphate; Spermidine; Thiocyanate; UDPgalactose; Urea; D-Ribose; Salmochelin-S2-Fe-III; Salmochelin-S4-Fe-III; Salmochelin-SX; Salicin; Shikimate; Sulfite; Sulfur; Sucrose; D-tartrate; Tetrathionate; Thiamin; Thymidine; Thymine; L-Threonine O-3-phosphate; Trimethylamine; Trimethylamine N-oxide; Toluene; Trehalose; Thiosulfate; Tetradecenoate (n-C14:1); Phosphotyrosine; UDP-N-acetyl-D-glucosamine; Undecaprenyl phosphate; UDP-N-acetyl-D-galactosamine; UDP-D-glucuronate; Xanthine; Xanthosine 5'-phosphate; Xanthosine.
Boundary reactions, cytosol, leaves the system: 2-Octaprenyl-6-hydroxyphenol; P-Cresol; 4-Hydroxy-benzyl alcohol; 5'-deoxyribose; Bis-molybdopterin guanine dinucleotide; Heme O; 4-hydroxy-5-methyl-3(2H)-furanone; Lipoate (protein bound); Siroheme.